Mycolic acid biosynthesis in Micromonospora polyrhachis

Class: Lipid metabolism. Proteins placed by automatic annotation (unreviewed entries).

Member: enoyl-[acyl-carrier-protein] reductase (NADH) (EC 1.3.1.9). Genes: FHR38_005553 (A0A7W7WS72)
  a 2,3-saturated acyl-[ACP] + NAD(+) = a (2E)-enoyl-[ACP] + NADH + H(+) [RHEA:10240]
